UMP biosynthesis via de novo pathway in Cellulomonas terrae

Class: Pyrimidine metabolism. Proteins placed by automatic annotation (unreviewed entries).

Sub-pathway: (S)-dihydroorotate from bicarbonate
Step 1 of 3: carbamoyl-phosphate synthase (glutamine-hydrolyzing) (EC 6.3.5.5); glutaminase (EC 3.5.1.2). Genes: carA (CTE05_07220, A0A511JGW1)
  hydrogencarbonate + L-glutamine + 2 ATP + H2O = carbamoyl phosphate + L-glutamate + 2 ADP + phosphate + 2 H(+) [RHEA:18633]
  L-glutamine + H2O = L-glutamate + NH4(+) [RHEA:15889]
Step 1 of 3: carbamoyl-phosphate synthase (glutamine-hydrolyzing) (EC 6.3.5.5); carbamoyl-phosphate synthase (ammonia) (EC 6.3.4.16). Genes: carB (CTE05_07230, A0A511JGW0)
  hydrogencarbonate + L-glutamine + 2 ATP + H2O = carbamoyl phosphate + L-glutamate + 2 ADP + phosphate + 2 H(+) [RHEA:18633]
  hydrogencarbonate + NH4(+) + 2 ATP = carbamoyl phosphate + 2 ADP + phosphate + 2 H(+) [RHEA:18029]
Step 2 of 3: aspartate carbamoyltransferase (EC 2.1.3.2). Genes: pyrB (CTE05_07190, A0A511JGP6)
  carbamoyl phosphate + L-aspartate = N-carbamoyl-L-aspartate + phosphate + H(+) [RHEA:20013]
Step 3 of 3: dihydroorotase (EC 3.5.2.3). Genes: pyrC (CTE05_07200, A0A511JHM7)
  (S)-dihydroorotate + H2O = N-carbamoyl-L-aspartate + H(+) [RHEA:24296]

Sub-pathway: orotate from (S)-dihydroorotate (quinone route)
Step 1 of 1: dihydroorotate dehydrogenase (quinone) (EC 1.3.5.2). Genes: pyrD (CTE05_04600, A0A511JGS7)
  (S)-dihydroorotate + a quinone = orotate + a quinol [RHEA:30187]

Sub-pathway: UMP from orotate
Step 1 of 2: orotate phosphoribosyltransferase (EC 2.4.2.10). Genes: pyrE (CTE05_14440, A0A511JIR8)
  orotidine 5'-phosphate + diphosphate = orotate + 5-phospho-alpha-D-ribose 1-diphosphate [RHEA:10380]
Step 2 of 2: orotidine-5'-phosphate decarboxylase (EC 4.1.1.23). Genes: pyrF (CTE05_07240, A0A511JGQ7)
  orotidine 5'-phosphate + H(+) = UMP + CO2 [RHEA:11596]
